Predicted complex NUBPL-ZNG1A-ZNG1F
Organism: Homo sapiens
Complex Portal accession: CPX-11620

Components:
- ZNG1F (Zinc-regulated GTPase metalloprotein activator 1F, UniProt Q4V339)
- NUBPL (Iron-sulfur cluster transfer protein NUBPL, UniProt Q8TB37)
- ZNG1A (Zinc-regulated GTPase metalloprotein activator 1A, UniProt Q9BRT8)

hu.MAP: huMAP3_08516.1
Evidence: machine learning method evidence used in automatic assertion (ECO:0008004)